Phosphatidylethanolamine biosynthesis in Candidatus Entotheonella factor

Class: Phospholipid metabolism. Proteins placed by automatic annotation (unreviewed entries).

Sub-pathway: phosphatidylethanolamine from CDP-diacylglycerol
Step 2 of 2: phosphatidylserine decarboxylase (EC 4.1.1.65). Genes: psd (ETSY1_01795, W4LYB2)
  a 1,2-diacyl-sn-glycero-3-phospho-L-serine + H(+) = a 1,2-diacyl-sn-glycero-3-phosphoethanolamine + CO2 [RHEA:20828]
